Phytohormone action > brassinosteroid > biosynthesis
Fragaria vesca, MapMan bin assignment (PLAZA 5.0)

Identifier: 11.3.1
Parent bin: Phytohormone action > brassinosteroid
Child terms with annotated genes: Phytohormone action > brassinosteroid > biosynthesis > steroid 22-alpha-hydroxylase (DWF4) (1); Phytohormone action > brassinosteroid > biosynthesis > steroid 3-dehydrogenase (CPD) (2); Phytohormone action > brassinosteroid > biosynthesis > steroid 5-alpha-reductase (DET2) (1); Phytohormone action > brassinosteroid > biosynthesis > 3-epi-6-deoxocathasterone 23-monooxygenase (2); Phytohormone action > brassinosteroid > biosynthesis > 6-deoxocastasterone 6-oxidase (BR6OX) (1)

Phytohormone action > brassinosteroid > biosynthesis > steroid 22-alpha-hydroxylase (DWF4) (1):
FvH4_1g13420

Phytohormone action > brassinosteroid > biosynthesis > steroid 3-dehydrogenase (CPD) (2):
- FvH4_7g24370
- FvH4_6g33170

Phytohormone action > brassinosteroid > biosynthesis > steroid 5-alpha-reductase (DET2) (1):
FvH4_6g12130

Phytohormone action > brassinosteroid > biosynthesis > 3-epi-6-deoxocathasterone 23-monooxygenase (2):
FvH4_1g12330, FvH4_6g33170

Phytohormone action > brassinosteroid > biosynthesis > 6-deoxocastasterone 6-oxidase (BR6OX) (1):
FvH4_6g46500
